Organism: Oropetium thomaeum
Source: MapMan bin assignment (PLAZA 5.0)

Genes assigned to this bin (1):
- Ot_Chr6_g08939

MapMan bin: Cell wall organisation > sporopollenin > biosynthesis > acyl-CoA synthetase (ACS5)
Identifier: 21.8.1.3
Parent bin: Cell wall organisation > sporopollenin > biosynthesis
